Organism: Calotropis gigantea
Source: CgiganteaCyc enzyme list, placed on PMN pathways by enzyme name (computationally predicted pathway/genome database)

Steps:
1. chlorophyll a + H2O => H+ + chlorophyllide a + phytol (EC 3.1.1.14)
   enzyme: Chlorophyllase, encoded by CAL_G011660, CAL_G011635
2. chlorophyllide a + 2 H+ => pheophorbide a + Mg2+ (EC 4.99.1.10)
   enzyme: magnesium dechelatase, encoded by CAL_G006906
3. pheophorbide a + dioxygen + 2 reduced ferredoxin [iron-sulfur] cluster + 2 H+ => epoxypheophorbide a + H2O + 2 oxidized ferredoxin [iron-sulfur] cluster
   enzyme: pheophorbide a oxygenase, encoded by CAL_G011303, CAL_G012495, CAL_G004418, CAL_G004419, CAL_G004417
4. epoxypheophorbide a + H2O => red chlorophyll catabolite (spontaneous)
5. red chlorophyll catabolite + 2 reduced ferredoxin [iron-sulfur] cluster + 2 H+ => primary fluorescent chlorophyll catabolite + 2 oxidized ferredoxin [iron-sulfur] cluster (EC 1.3.7.12)
   enzyme: red chlorophyll catabolite reductase, encoded by CAL_G001429
6. pheophorbide a + H2O + H+ => pyropheophorbide a + methanol + CO2 (EC 3.1.1.82)
   no enzyme is linked to this step in the database
   follows step 2

Genes (9): CAL_G011660, CAL_G011635, CAL_G006906, CAL_G011303, CAL_G012495, CAL_G004418, CAL_G004419, CAL_G004417, CAL_G001429

Pathway name: chlorophyll a degradation I

Identifier: PWY-5098
Pathway class: Chlorophyll a Degradation
Evidence in the reference record: computational

Summary (from the reference record of this pathway):
General Information: Chlorophyll degradation, corresponding to the loss of green color, is an integral part of leaf senescence and fruit ripening [PMID 16113212, 15012204, 10767575, 12675736]. Chlorophyll degradation occurs in plastids and is divided into early steps which are common to all plants and lead to the production of a colourless, blue-fluorescing intermediate (primary fluorescent chlorophyll catabolite or pFCC) via the formation of a red chlorophyll catabolite (RCC). The final steps of chlorophyll catabolism are species-specific and involve a diversity of modifications of pFCC before the catabolites are finally stored in the vacuole in the form of NCCs [PMID 15012204, 16448336]. NCCs share a common tetrapyrrolic skeleton with an oxygenolytically opened porphyrin macrocycle, with peripheral, species-specific modification at several side chains within different NCCs. The final conversion of modified FCCs to NCCs is a non-enzymatic reaction catalyzed by the acidic vacuolar pH. Enzymatic steps: One of the first step of chlorophyll degradation is dephytylation, or removal of the phytol moiety of the compound. A substantial portion of this phytol remains esterified with fatty acids and with acetic acid, whilst the rest is photooxidatively converted into various isoprenoid compounds. This step is catalyzed by chlorophyllases which have been described in several plants species (for review see [PMID 16448336]) and acts primarily on chlorophyll a. The second enzyme of the pathway, Mg dechelatase, remains elusive. This enzyme catalyzes the release of Mg2+ from chlorophyllide a in exchange from two protons to form pheophorbide a. Since the purification of the protein has been unsuccessful and has led to the detection of a low-molecular-weight compound rather than a protein, the removal of Mg2+ from chlorophyllide a has been postulated to be performed by a 'Mg-dechelating substance', or MCS. It is uncertain whether MCS represents an active cofactor of Mg-dechelatase. The structure of either Mg-dechelatase or MCS remains to be determined [PMID 16448336]. The next two steps are decisive in the loss of green colour. The ring-opening of, and production of the first identifiable colourless product pFCC from pheophorbide a requires two proteins from gerontoplasts membranes and stroma. Opening of the ring through oxygenolysis of pheophorbide a is catalyzed by the membrane-localized, nonheme iron-containing monooxygenase, pheophorbide a oxygenase (PaO) which yields red bilin RCC. This compound is channeled to RCCR which further reduces it to form pFCC. Both enzymes use reduced ferredoxin as immediate electron donor[PMID 15012204].
